Histidine metabolism in Terriglobus saanensis SP1PR4
Subsystem of EMBL GEMs Terriglobus saanensis SP1PR4, a genome-scale metabolic model of Terriglobus saanensis SP1PR4. It holds 12 reactions and 11 genes.
The model file names no subsystems; reactions are grouped by the subsystem or pathway that their identifiers have in BiGG, VMH, KEGG or MetaCyc, so a group may be only a fragment of its pathway.

reaction | equation | compartment | EC | gene rule | PMID
Allantoate amidinohydrolase  reversible | Allantoate + H2O <=> (-)-Ureidoglycolate + Urea | cytosol | 3.5.3.4 | WP_013566757.1 | -
N-Formyl-L-glutamate amidohydrolase | H2O + N-Formyl-L-glutamate => Formate + L-Glutamate + 2 H+ | cytosol | 3.5.1.68 | - | -
Histidinol-phosphate transaminase | L-Glutamate + 3-(Imidazol-4-yl)-2-oxopropyl phosphate => 2-Oxoglutarate + L-Histidinol phosphate | cytosol | 2.6.1.9 | WP_013569554.1 | -
Histidinol-phosphatase | H2O + L-Histidinol phosphate => L-Histidinol + Phosphate | cytosol | 3.1.3.15 | WP_013567737.1 | -
Histidinol dehydrogenase | H2O + L-Histidinol + 2 NAD+ => 3 H+ + L-Histidine + 2 NADH | cytosol | 1.1.1.23 | WP_013569553.1 | -
Phosphoribosylpyrophosphate synthetase | ATP + Alpha-D-Ribose 5-phosphate <=> AMP + H+ + 5-Phospho-alpha-D-ribose 1-diphosphate | cytosol | 2.7.6.1 | WP_041587013.1 | -
ATP phosphoribosyltransferase | ATP + 5-Phospho-alpha-D-ribose 1-diphosphate => Diphosphate + 1-(5-Phosphoribosyl)-ATP | cytosol | 2.4.2.17 | WP_013569552.1 | -
Phosphoribosyl-ATP pyrophosphatase | H2O + 1-(5-Phosphoribosyl)-ATP => H+ + Diphosphate + 1-(5-Phosphoribosyl)-AMP | cytosol | 3.6.1.31 | WP_013569551.1 | -
Phosphoribosyl-AMP cyclohydrolase | H2O + 1-(5-Phosphoribosyl)-AMP => 1-(5-Phosphoribosyl)-5-[(5-phosphoribosylamino)methylideneamino]imidazole-4-carboxamide | cytosol | 3.5.4.19 | WP_013569551.1 | -
1-(5-phosphoribosyl)-5-[(5-phosphoribosylamino)methylideneamino)imidazole-4-carboxamide isomerase | 1-(5-Phosphoribosyl)-5-[(5-phosphoribosylamino)methylideneamino]imidazole-4-carboxamide <=> 5-[(5-phospho-1-deoxyribulos-1-ylamino)methylideneamino]-1-(5-phosphoribosyl)imidazole-4-carboxamide | cytosol | 5.3.1.16 | WP_013569558.1 | -
Imidazole-glycerol-3-phosphate synthase | L-Glutamine + 5-[(5-phospho-1-deoxyribulos-1-ylamino)methylideneamino]-1-(5-phosphoribosyl)imidazole-4-carboxamide => 5-Amino-1-(5-Phospho-D-ribosyl)imidazole-4-carboxamide + D-erythro-1-(Imidazol-4-yl)glycerol 3-phosphate + L-Glutamate + H+ | cytosol | 4.1.3.- | WP_013569556.1 or WP_013569557.1 | -
Imidazoleglycerol-phosphate dehydratase | D-erythro-1-(Imidazol-4-yl)glycerol 3-phosphate => H2O + 3-(Imidazol-4-yl)-2-oxopropyl phosphate | cytosol | 4.2.1.19 | WP_013569555.1 | -